Organism: Neobacillus thermocopriae. Proteins placed by automatic annotation (unreviewed entries).

Member: acyl phosphate:glycerol-3-phosphate acyltransferase (EC 2.3.1.275). Genes: plsY (G4Z05_02665, A0A6B3TNF2), plsY (G4Z05_14175, A0A6B3TUI5)
  an acyl phosphate + sn-glycerol 3-phosphate = a 1-acyl-sn-glycero-3-phosphate + phosphate [RHEA:34075]
Member: phosphate acyltransferase (EC 2.3.1.274). Genes: plsX (G4Z05_01975, A0A6B3TL51)
  a fatty acyl-[ACP] + phosphate = an acyl phosphate + holo-[ACP] [RHEA:42292]

Pathway: phospholipid metabolism (lipid metabolism) in Neobacillus thermocopriae.
